One subsystem of EMBL GEMs Nitratireductor aquibiodomus NL21 JCM 21793, a genome-scale metabolic model of Nitratireductor aquibiodomus NL21 JCM 21793: 115 reactions and 77 genes.
The model file names no subsystems; reactions are grouped by the subsystem or pathway that their identifiers have in BiGG, VMH, KEGG or MetaCyc, so a group may be only a fragment of its pathway.

- 2-Acyl-sn-glycero-3-phosphoethanolamine (n-C12:0) [periplasm] => 2-Acyl-sn-glycero-3-phosphoethanolamine (n-C12:0) [cytosol]. 2-Acyl-sn-glycero-3-phosphoethanolamine (n-C12:0) transporter via facilitated diffusion (periplasm), no gene assigned.
- 2-Acyl-sn-glycero-3-phosphoethanolamine (n-C14:0) [periplasm] => 2-Acyl-sn-glycero-3-phosphoethanolamine (n-C14:0) [cytosol]. 2-Acyl-sn-glycero-3-phosphoethanolamine (n-C14:0) transporter via facilitated diffusion (periplasm), no gene assigned.
- 2-Acyl-sn-glycero-3-phosphoethanolamine (n-C14:1) [periplasm] => 2-Acyl-sn-glycero-3-phosphoethanolamine (n-C14:1) [cytosol]. 2-Acyl-sn-glycero-3-phosphoethanolamine (n-C14:1) transporter via facilitated diffusion (periplasm), no gene assigned.
- 2-Acyl-sn-glycero-3-phosphoethanolamine (n-C16:1) [periplasm] => 2-Acyl-sn-glycero-3-phosphoethanolamine (n-C16:1) [cytosol]. 2-Acyl-sn-glycero-3-phosphoethanolamine (n-C16:1) transporter via facilitated diffusion (periplasm), no gene assigned.
- 2-Acyl-sn-glycero-3-phosphoethanolamine (n-C18:1) [periplasm] => 2-Acyl-sn-glycero-3-phosphoethanolamine (n-C18:1) [cytosol]. 2-Acyl-sn-glycero-3-phosphoethanolamine (n-C18:1) transporter via facilitated diffusion (periplasm), no gene assigned.
- H+ [periplasm] + 2-Dehydro-D-gluconate [periplasm] => H+ [cytosol] + 2-Dehydro-D-gluconate [cytosol]. 2DHGLCNkt tpp, no gene assigned.
- H+ [periplasm] + 3-Oxoadipate [periplasm] <=> H+ [cytosol] + 3-Oxoadipate [cytosol]. 3OXOADPt LPAREN pp RPAREN, no gene assigned.
- H+ [periplasm] + 4-Hydroxybenzaldehyde [periplasm] => H+ [cytosol] + 4-Hydroxybenzaldehyde [cytosol]. 4-hydroxybenzoaldehyde transport in via proton symport  (periplasm), no gene assigned.
- H+ [periplasm] + 4-Hydroxyphenylacetate [periplasm] => H+ [cytosol] + 4-Hydroxyphenylacetate [cytosol]. 4 hydroxyphenylacetate transport in via proton symport periplasm, encoded by WP_025029343.1.
- Acetate [periplasm] + H+ [periplasm] <=> Acetate [cytosol] + H+ [cytosol]. Acetate reversible transport via proton symport (periplasm), no gene assigned.
- ATP [cytosol] + H2O [cytosol] + D-Alanyl-D-alanine [periplasm] => ADP [cytosol] + D-Alanyl-D-alanine [cytosol] + H+ [cytosol] + Phosphate [cytosol]. D-alanyl-D-alanine (DalaDala) transport via ABC system (periplasm), encoded by WP_007006773.1 and WP_025031038.1 and WP_025031041.1 and WP_025031223.1 and WP_036540609.1.
- ATP [cytosol] + H2O [cytosol] + L-Arginine [periplasm] => ADP [cytosol] + L-Arginine [cytosol] + H+ [cytosol] + Phosphate [cytosol]. L-arginine transport via ABC system (periplasm) (EC 3.6.3.21), encoded by WP_025029115.1 and WP_025031482.1.
- Agmatine [cytosol] + L-Arginine [periplasm] <=> L-Arginine [cytosol] + Agmatine [periplasm]. Arginine/agmatine antiport (periplasm), no gene assigned.
- Arsenite [cytosol] + Sodium [periplasm] => Sodium [cytosol] + Arsenite [periplasm]. Arsenite transporter via sodium antiport (periplasm), encoded by WP_025029528.1.
- ATP [cytosol] + H2O [cytosol] + Cys-Gly [periplasm] => ADP [cytosol] + Cys-Gly [cytosol] + H+ [cytosol] + Phosphate [cytosol]. L-Cysteinylglycine (Cys-Gly) transport via ABC system (periplasm), encoded by WP_007006773.1 and WP_025031038.1 and WP_025031041.1 and WP_025031223.1 and WP_036540609.1.
- Choline [periplasm] + H+ [periplasm] => Choline [cytosol] + H+ [cytosol]. Choline transport via proton symport (periplasm), encoded by WP_025029457.1.
- CO2 [periplasm] <=> CO2 [cytosol]. CO2 transporter via diffusion (periplasm), spontaneous (no gene).
- D-Alanine [periplasm] + H+ [periplasm] => D-Alanine [cytosol] + H+ [cytosol]. D-alanine transport in via proton symport (periplasm), no gene assigned.
- ATP [cytosol] + H2O [cytosol] + Ethanesulfonate [periplasm] => ADP [cytosol] + Ethanesulfonate [cytosol] + H+ [cytosol] + Phosphate [cytosol]. Ethanesulfonate transport via ABC system (periplasm), encoded by WP_025029615.1 and WP_025029720.1 and WP_081784639.1.
- Ethanol [periplasm] <=> Ethanol [cytosol]. Ethanol reversible transport via diffusion (periplasm), spontaneous (no gene).
- ATP [cytosol] + Coenzyme A [cytosol] + H+ [periplasm] + Isobutyrate [periplasm] => AMP [cytosol] + H+ [cytosol] + Diphosphate [cytosol] + Isobutyryl-CoA [cytosol]. Fatty-acid--CoA ligase (isobutanoate transport via vectoral Co-A coupling), encoded by WP_025030340.1.
- ATP [cytosol] + Coenzyme A [cytosol] + Butyrate (n-C4:0) [periplasm] + H+ [periplasm] => AMP [cytosol] + Butanoyl-CoA [cytosol] + H+ [cytosol] + Diphosphate [cytosol]. Fatty-acid--CoA ligase (butanoate transport via vectoral Co-A coupling), encoded by WP_025030340.1.
- ATP [cytosol] + Coenzyme A [cytosol] + H+ [periplasm] + 3-Methylbutanoic acid [periplasm] => AMP [cytosol] + H+ [cytosol] + Diphosphate [cytosol] + Isovaleryl-CoA [cytosol]. Fatty-acid--CoA ligase (isovalerate transport via vectoral Co-A coupling), encoded by WP_025030340.1.
- GTP [cytosol] + H2O [cytosol] + Fe2+ [periplasm] => Fe2+ [cytosol] + GDP [cytosol] + H+ [cytosol] + Phosphate [cytosol]. Iron (II) transport via ABC system (GTP) (periplasm), encoded by WP_025030536.1.
- GTP [cytosol] + H2O [cytosol] + Fe3+ [periplasm] => Fe3+ [cytosol] + GDP [cytosol] + H+ [cytosol] + Phosphate [cytosol]. Iron (III) transport via ABC system (GTP) (periplasm), encoded by WP_025030536.1.
- ATP [cytosol] + Enterochelin [cytosol] + H2O [cytosol] => ADP [cytosol] + H+ [cytosol] + Phosphate [cytosol] + Enterochelin [periplasm]. Enterochelin transport2 via ABC system periplasm, encoded by WP_025029775.1.
- D-Fructuronate [periplasm] + H+ [periplasm] <=> D-Fructuronate [cytosol] + H+ [cytosol]. D-fructuronate transport via proton symport, reversible (periplasm), no gene assigned.
- ATP [cytosol] + H2O [cytosol] + Sn-Glycero-3-phosphoethanolamine [periplasm] => ADP [cytosol] + Sn-Glycero-3-phosphoethanolamine [cytosol] + H+ [cytosol] + Phosphate [cytosol]. Sn-glycerol-3-phosphoethanolamine transport via ABC system (periplasm), no gene assigned.
- ATP [cytosol] + H2O [cytosol] + Glycerophosphoglycerol [periplasm] => ADP [cytosol] + Glycerophosphoglycerol [cytosol] + H+ [cytosol] + Phosphate [cytosol]. Sn-glycerol-3-phosphoglycerol transport via ABC system (periplasm), no gene assigned.
- ATP [cytosol] + H2O [cytosol] + D-Galactose [periplasm] => ADP [cytosol] + D-Galactose [cytosol] + H+ [cytosol] + Phosphate [cytosol]. D-galactose transport via ABC system (periplasm) (EC 3.6.3.17), encoded by WP_025031127.1 and WP_025031688.1 and WP_081784624.1.
- D-Galacturonate [periplasm] + H+ [periplasm] <=> D-Galacturonate [cytosol] + H+ [cytosol]. D-galacturonate transport via proton symport, reversible (periplasm), no gene assigned.
- ATP [cytosol] + H2O [cytosol] + D-Glucose [periplasm] => ADP [cytosol] + D-Glucose [cytosol] + H+ [cytosol] + Phosphate [cytosol]. D-glucose transport via ABC system (periplasm) (EC 3.6.3.17), encoded by WP_025031127.1 and WP_025031688.1 and WP_081784624.1.
- ATP [cytosol] + H2O [cytosol] + Glycine betaine [periplasm] => ADP [cytosol] + Glycine betaine [cytosol] + H+ [cytosol] + Phosphate [cytosol]. Glycine betaine transport via ABC system (periplasm), encoded by WP_025030292.1 and WP_025030293.1 and WP_025030294.1.
- Phosphate [cytosol] + Glycerol 3-phosphate [periplasm] => Glycerol 3-phosphate [cytosol] + Phosphate [periplasm]. Glycerol-3-phosphate : phosphate antiporter (periplasm), no gene assigned.
- Glycerol [cytosol] <=> Glycerol [periplasm]. Glycerol transport via channel (periplasm), spontaneous (no gene).
- Guanine [periplasm] <=> Guanine [cytosol]. Guanine transport via diffusion (periplasm), no gene assigned.
- H2O [periplasm] <=> H2O [cytosol]. H2O transport via diffusion (periplasm), encoded by WP_025030623.1 (can also be spontaneous).
- Hydrogen sulfide [cytosol] => Hydrogen sulfide [periplasm]. H2s transport (periplasm), spontaneous (no gene).
- H2 [periplasm] <=> H2 [cytosol]. Hydrogen transport diffusion (periplasm), spontaneous (no gene).
- H+ [periplasm] + Hexanoate (n-C6:0) [periplasm] <=> H+ [cytosol] + Hexanoate (n-C6:0) [cytosol]. Hexanoate transport via proton symport, reversible (periplasm), no gene assigned.
- Hypoxanthine [periplasm] <=> Hypoxanthine [cytosol]. Hypoxanthine transport (periplasm), no gene assigned.
- ATP [cytosol] + H2O [cytosol] + L-Isoleucine [periplasm] => ADP [cytosol] + H+ [cytosol] + L-Isoleucine [cytosol] + Phosphate [cytosol]. L-isoleucine transport via ABC system (periplasm), encoded by (WP_007010287.1 and WP_025029539.1 and WP_025029540.1 and WP_025029541.1 and WP_025030336.1) or (WP_007010287.1 and WP_025029539.1 and WP_025029540.1 and WP_025029541.1 and WP_025031792.1).
- ATP [cytosol] + H2O [cytosol] + KDO(2)-lipid IV(A) [cytosol] => ADP [cytosol] + H+ [cytosol] + Phosphate [cytosol] + KDO(2)-lipid IV(A) [periplasm]. KDO(2)-lipid IV A transport via ABC system (periplasm), encoded by WP_025029685.1.
- Lactose [cytosol] + H+ [periplasm] => H+ [cytosol] + Lactose [periplasm]. Lactose transport via proton aniport (periplasm), encoded by WP_025030647.1 or WP_025031507.1.
- ATP [cytosol] + H2O [cytosol] + L-Leucine [periplasm] => ADP [cytosol] + H+ [cytosol] + L-Leucine [cytosol] + Phosphate [cytosol]. L-leucine transport via ABC system (periplasm), encoded by (WP_007010287.1 and WP_025029539.1 and WP_025029540.1 and WP_025030833.1) or (WP_007010287.1 and WP_025029539.1 and WP_025029540.1 and WP_025029541.1 and WP_025030336.1) or (WP_007010287.1 and WP_025029539.1 and WP_025029540.1 and WP_025029541.1 and WP_025031792.1) or (WP_007010287.1 and WP_025029539.1 and WP_025029540.1 and WP_025029559.1 and WP_025030833.1).
- Melibiose [cytosol] + H+ [periplasm] => H+ [cytosol] + Melibiose [periplasm]. Melibiose transport in via antiport (periplasm), encoded by WP_025030647.1 or WP_025031507.1.
- Methanol [periplasm] <=> Methanol [cytosol]. Methanol reversible transport via diffusion (periplasm), spontaneous (no gene).
- H+ [periplasm] + Nitrate [periplasm] => H+ [cytosol] + Nitrate [cytosol]. Nitrate transport in via proton symport (periplasm), encoded by WP_025030720.1.
- Formate [cytosol] + Oxalate [periplasm] <=> Oxalate [cytosol] + Formate [periplasm]. Oxalate:Formate antiporter (periplasm), encoded by WP_025031577.1.
- ATP [cytosol] + H2O [cytosol] + 1,2-didodecanoyl-sn-glycerol 3-phosphate [cytosol] => ADP [cytosol] + H+ [cytosol] + Phosphate [cytosol] + 1,2-didodecanoyl-sn-glycerol 3-phosphate [periplasm]. Phosphatidate transport via ABC system (n-C12:0, periplasm), encoded by WP_025029685.1.
- ATP [cytosol] + H2O [cytosol] + 1,2-ditetradecanoyl-sn-glycerol 3-phosphate [cytosol] => ADP [cytosol] + H+ [cytosol] + Phosphate [cytosol] + 1,2-ditetradecanoyl-sn-glycerol 3-phosphate [periplasm]. Phosphatidate transport via ABC system (n-C14:0, periplasm), encoded by WP_025029685.1.
- ATP [cytosol] + H2O [cytosol] + 1,2-ditetradec-7-enoyl-sn-glycerol 3-phosphate [cytosol] => ADP [cytosol] + H+ [cytosol] + Phosphate [cytosol] + 1,2-ditetradec-7-enoyl-sn-glycerol 3-phosphate [periplasm]. Phosphatidate transport via ABC system (n-C14:1, periplasm), encoded by WP_025029685.1.
- ATP [cytosol] + H2O [cytosol] + 1,2-dihexadecanoyl-sn-glycerol 3-phosphate [cytosol] => ADP [cytosol] + H+ [cytosol] + Phosphate [cytosol] + 1,2-dihexadecanoyl-sn-glycerol 3-phosphate [periplasm]. Phosphatidate transport via ABC system (n-C16:0, periplasm), encoded by WP_025029685.1.
- ATP [cytosol] + H2O [cytosol] + 1,2-dihexadec-9-enoyl-sn-glycerol 3-phosphate [cytosol] => ADP [cytosol] + H+ [cytosol] + Phosphate [cytosol] + 1,2-dihexadec-9-enoyl-sn-glycerol 3-phosphate [periplasm]. Phosphatidate transport via ABC system (n-C16:1, periplasm), encoded by WP_025029685.1.
- ATP [cytosol] + H2O [cytosol] + 1,2-dioctadecanoyl-sn-glycerol 3-phosphate [cytosol] => ADP [cytosol] + H+ [cytosol] + Phosphate [cytosol] + 1,2-dioctadecanoyl-sn-glycerol 3-phosphate [periplasm]. Phosphatidate transport via ABC system (n-C18:0, periplasm), encoded by WP_025029685.1.
- ATP [cytosol] + H2O [cytosol] + 1,2-dioctadec-11-enoyl-sn-glycerol 3-phosphate [cytosol] => ADP [cytosol] + H+ [cytosol] + Phosphate [cytosol] + 1,2-dioctadec-11-enoyl-sn-glycerol 3-phosphate [periplasm]. Phosphatidate transport via ABC system (n-C18:1, periplasm), encoded by WP_025029685.1.
- H+ [periplasm] + Phenylacetaldehyde [periplasm] <=> H+ [cytosol] + Phenylacetaldehyde [cytosol]. Phenylacetaldehyde reversible transport via proton symport (periplasm), no gene assigned.
- ATP [cytosol] + H2O [cytosol] + Phosphatidylethanolamine (didodecanoyl, n-C12:0) [cytosol] => ADP [cytosol] + H+ [cytosol] + Phosphate [cytosol] + Phosphatidylethanolamine (didodecanoyl, n-C12:0) [periplasm]. Phosphatidylethanolamine transport via ABC system (n-C12:0, periplasm), encoded by WP_025029685.1 or WP_025029775.1.
- ATP [cytosol] + H2O [cytosol] + Phosphatidylethanolamine (ditetradecanoyl, n-C14:0) [cytosol] => ADP [cytosol] + H+ [cytosol] + Phosphate [cytosol] + Phosphatidylethanolamine (ditetradecanoyl, n-C14:0) [periplasm]. Phosphatidylethanolamine transport via ABC system (n-C14:0, periplasm), encoded by WP_025029685.1.
- ATP [cytosol] + H2O [cytosol] + Phosphatidylethanolamine (ditetradec-7-enoyl, n-C14:1) [cytosol] => ADP [cytosol] + H+ [cytosol] + Phosphate [cytosol] + Phosphatidylethanolamine (ditetradec-7-enoyl, n-C14:1) [periplasm]. Phosphatidylethanolamine transport via ABC system (n-C14:1, periplasm), encoded by WP_025029685.1.
- ATP [cytosol] + H2O [cytosol] + Phosphatidylethanolamine (dihexadecanoyl, n-C16:0) [cytosol] => ADP [cytosol] + H+ [cytosol] + Phosphate [cytosol] + Phosphatidylethanolamine (dihexadecanoyl, n-C16:0) [periplasm]. Phosphatidylethanolamine transport via ABC system (n-C16:0, periplasm), encoded by WP_025029685.1 or WP_025029775.1.
- ATP [cytosol] + H2O [cytosol] + Phosphatidylethanolamine (dihexadec-9enoyl, n-C16:1) [cytosol] => ADP [cytosol] + H+ [cytosol] + Phosphate [cytosol] + Phosphatidylethanolamine (dihexadec-9enoyl, n-C16:1) [periplasm]. Phosphatidylethanolamine transport via ABC system (n-C16:1, periplasm), encoded by WP_025029685.1 or WP_025029775.1.
- ATP [cytosol] + H2O [cytosol] + Phosphatidylethanolamine (dioctadecanoyl, n-C18:0) [cytosol] => ADP [cytosol] + H+ [cytosol] + Phosphate [cytosol] + Phosphatidylethanolamine (dioctadecanoyl, n-C18:0) [periplasm]. Phosphatidylethanolamine transport via ABC system (n-C18:0, periplasm), encoded by WP_025029685.1 or WP_025029775.1.
- ATP [cytosol] + H2O [cytosol] + Phosphatidylethanolamine (dioctadec-11-enoyl, n-C18:1) [cytosol] => ADP [cytosol] + H+ [cytosol] + Phosphate [cytosol] + Phosphatidylethanolamine (dioctadec-11-enoyl, n-C18:1) [periplasm]. Phosphatidylethanolamine transport via ABC system (n-C18:1, periplasm), encoded by WP_025029685.1 or WP_025029775.1.
- ATP [cytosol] + H2O [cytosol] + Phosphatidylglycerol (didodecanoyl, n-C12:0) [cytosol] => ADP [cytosol] + H+ [cytosol] + Phosphate [cytosol] + Phosphatidylglycerol (didodecanoyl, n-C12:0) [periplasm]. Phosphatidylglycerol transport via ABC system (n-C12:0, periplasm), encoded by WP_025029685.1.
- ATP [cytosol] + H2O [cytosol] + Phosphatidylglycerol (ditetradecanoyl, n-C14:0) [cytosol] => ADP [cytosol] + H+ [cytosol] + Phosphate [cytosol] + Phosphatidylglycerol (ditetradecanoyl, n-C14:0) [periplasm]. Phosphatidylglycerol transport via ABC system (n-C14:0, periplasm), encoded by WP_025029685.1.
- ATP [cytosol] + H2O [cytosol] + Phosphatidylglycerol (ditetradec-7-enoyl, n-C14:1) [cytosol] => ADP [cytosol] + H+ [cytosol] + Phosphate [cytosol] + Phosphatidylglycerol (ditetradec-7-enoyl, n-C14:1) [periplasm]. Phosphatidylglycerol transport via ABC system (n-C14:1, periplasm), encoded by WP_025029685.1.
- ATP [cytosol] + H2O [cytosol] + Phosphatidylglycerol (dihexadecanoyl, n-C16:0) [cytosol] => ADP [cytosol] + H+ [cytosol] + Phosphate [cytosol] + Phosphatidylglycerol (dihexadecanoyl, n-C16:0) [periplasm]. Phosphatidylglycerol transport via ABC system (n-C16:0, periplasm), encoded by WP_025029685.1.
- ATP [cytosol] + H2O [cytosol] + Phosphatidylglycerol (dihexadec-9-enoyl, n-C16:1) [cytosol] => ADP [cytosol] + H+ [cytosol] + Phosphate [cytosol] + Phosphatidylglycerol (dihexadec-9-enoyl, n-C16:1) [periplasm]. Phosphatidylglycerol transport via ABC system (n-C16:1, periplasm), encoded by WP_025029685.1.
- ATP [cytosol] + H2O [cytosol] + Phosphatidylglycerol (dioctadecanoyl, n-C18:0) [cytosol] => ADP [cytosol] + H+ [cytosol] + Phosphate [cytosol] + Phosphatidylglycerol (dioctadecanoyl, n-C18:0) [periplasm]. Phosphatidylglycerol transport via ABC system (n-C18:0, periplasm), encoded by WP_025029685.1.
- ATP [cytosol] + H2O [cytosol] + Phosphatidylglycerol (dioctadec-11-enoyl, n-C18:1) [cytosol] => ADP [cytosol] + H+ [cytosol] + Phosphate [cytosol] + Phosphatidylglycerol (dioctadec-11-enoyl, n-C18:1) [periplasm]. Phosphatidylglycerol transport via ABC system (n-C18:1, periplasm), encoded by WP_025029685.1.
- ATP [cytosol] + H2O [cytosol] + Phosphatidylglycerophosphate (didodecanoyl, n-C12:0) [cytosol] => ADP [cytosol] + H+ [cytosol] + Phosphate [cytosol] + Phosphatidylglycerophosphate (didodecanoyl, n-C12:0) [periplasm]. Phosphatidylglycerophosphate transport via ABC system (n-C12:0, periplasm), encoded by WP_025029685.1 or WP_025029775.1.
- ATP [cytosol] + H2O [cytosol] + Phosphatidylglycerophosphate (ditetradecanoyl, n-C14:0) [cytosol] => ADP [cytosol] + H+ [cytosol] + Phosphate [cytosol] + Phosphatidylglycerophosphate (ditetradecanoyl, n-C14:0) [periplasm]. Phosphatidylglycerophosphate transport via ABC system (n-C14:0, periplasm), encoded by WP_025029685.1.
- ATP [cytosol] + H2O [cytosol] + Phosphatidylglycerophosphate (ditetradec-7-enoyl, n-C14:1) [cytosol] => ADP [cytosol] + H+ [cytosol] + Phosphate [cytosol] + Phosphatidylglycerophosphate (ditetradec-7-enoyl, n-C14:1) [periplasm]. Phosphatidylglycerophosphate transport via ABC system (n-C14:1, periplasm), encoded by WP_025029685.1.
- ATP [cytosol] + H2O [cytosol] + Phosphatidylglycerophosphate (dihexadecanoyl, n-C16:0) [cytosol] => ADP [cytosol] + H+ [cytosol] + Phosphate [cytosol] + Phosphatidylglycerophosphate (dihexadecanoyl, n-C16:0) [periplasm]. Phosphatidylglycerophosphate transport via ABC system (n-C16:0, periplasm), encoded by WP_025029685.1 or WP_025029775.1.
- ATP [cytosol] + H2O [cytosol] + Phosphatidylglycerophosphate (dihexadec-9-enoyl, n-C16:1) [cytosol] => ADP [cytosol] + H+ [cytosol] + Phosphate [cytosol] + Phosphatidylglycerophosphate (dihexadec-9-enoyl, n-C16:1) [periplasm]. Phosphatidylglycerophosphate transport via ABC system (n-C16:1, periplasm), encoded by WP_025029685.1 or WP_025029775.1.
- ATP [cytosol] + H2O [cytosol] + Phosphatidylglycerophosphate (dioctadecanoyl, n-C18:0) [cytosol] => ADP [cytosol] + H+ [cytosol] + Phosphate [cytosol] + Phosphatidylglycerophosphate (dioctadecanoyl, n-C18:0) [periplasm]. Phosphatidylglycerophosphate transport via ABC system (n-C18:0, periplasm), encoded by WP_025029685.1 or WP_025029775.1.
- ATP [cytosol] + H2O [cytosol] + Phosphatidylglycerophosphate (dioctadec-11-enoyl, n-C18:1) [cytosol] => ADP [cytosol] + H+ [cytosol] + Phosphate [cytosol] + Phosphatidylglycerophosphate (dioctadec-11-enoyl, n-C18:1) [periplasm]. Phosphatidylglycerophosphate transport via ABC system (n-C18:1, periplasm), encoded by WP_025029685.1 or WP_025029775.1.
- 3 Sodium [periplasm] + Phosphate [periplasm] => 3 Sodium [cytosol] + Phosphate [cytosol]. Phosphate transport in via three Na+ symporter (periplasm), encoded by WP_007010567.1.
- H2O [cytosol] + Diphosphate [cytosol] => 2 Phosphate [cytosol] + H+ [periplasm]. Inorganic diphosphatase (one proton translocation) (periplasm) (EC 3.6.1.1), encoded by WP_025031199.1.
- Sodium [periplasm] + Propionate (n-C3:0) [periplasm] => Sodium [cytosol] + Propionate (n-C3:0) [cytosol]. Na+/Propionate symporter (periplasm), no gene assigned.
- ATP [cytosol] + H2O [cytosol] + L-Proline [periplasm] => ADP [cytosol] + H+ [cytosol] + Phosphate [cytosol] + L-Proline [cytosol]. L-proline transport via ABC system (periplasm), encoded by WP_025030292.1 and WP_025030293.1 and WP_025030294.1.
- H+ [periplasm] + L-Proline [periplasm] <=> H+ [cytosol] + L-Proline [cytosol]. L-proline reversible transport via proton symport (periplasm), no gene assigned.
- ATP [cytosol] + H2O [cytosol] + L-Prolinylglycine [periplasm] => ADP [cytosol] + H+ [cytosol] + Phosphate [cytosol] + L-Prolinylglycine [cytosol]. L-Prolinylglycine (Pro-Gly) transport via ABC system (periplasm), encoded by WP_007006773.1 and WP_025031038.1 and WP_025031041.1 and WP_025031223.1 and WP_036540609.1.
- ATP [cytosol] + H2O [cytosol] + Putrescine [periplasm] => ADP [cytosol] + H+ [cytosol] + Phosphate [cytosol] + Putrescine [cytosol]. Putrescine transport via ABC system (periplasm) (EC 3.6.3.31), encoded by WP_025031755.1 or (WP_007008999.1 and WP_025030960.1 and WP_025031137.1 and WP_025031138.1) or (WP_007009465.1 and WP_025031029.1 and WP_025031032.1 and WP_051556213.1) or (WP_007009613.1 and WP_025030784.1 and WP_025030884.1 and WP_051556213.1) or (WP_007009613.1 and WP_025030960.1 and WP_025031032.1 and WP_051556213.1) or (WP_025030960.1 and WP_025031029.1 and WP_025031032.1 and WP_051556213.1).
- H+ [periplasm] + Pyruvate [periplasm] <=> H+ [cytosol] + Pyruvate [cytosol]. Pyruvate reversible transport via proton symport (periplasm), no gene assigned.
- ATP [cytosol] + H2O [cytosol] + D-Ribose [periplasm] => ADP [cytosol] + H+ [cytosol] + Phosphate [cytosol] + D-Ribose [cytosol]. D-ribose transport via ABC system (periplasm) (EC 3.6.3.17), encoded by WP_025029427.1 or (WP_007007277.1 and WP_007007278.1 and WP_025031127.1 and WP_025031631.1).
- ATP [cytosol] + H2O [cytosol] + Salmochelin-S4 [cytosol] => ADP [cytosol] + H+ [cytosol] + Phosphate [cytosol] + Salmochelin-S4 [periplasm]. Salmochelin S4 transport via ABC system periplasm, encoded by WP_025029775.1.
- D-tartrate [periplasm] <=> D-tartrate [cytosol]. D Tartrate facilitated transport periplasm, no gene assigned.
- ATP [cytosol] + H2O [cytosol] + Taurine [periplasm] => ADP [cytosol] + H+ [cytosol] + Phosphate [cytosol] + Taurine [cytosol]. Taurine transport via ABC system (periplasm) (EC 3.6.3.36), encoded by WP_025029615.1 and WP_025029720.1 and WP_081784639.1.
- Toluene [periplasm] <=> Toluene [cytosol]. Toluene transport via diffusion, no gene assigned.
- H+ [periplasm] + L-Tyrosine [periplasm] <=> H+ [cytosol] + L-Tyrosine [cytosol]. L-tyrosine reversible transport via proton symport (periplasm), encoded by WP_025029194.1.
- H+ [periplasm] + 4-Hydroxybenzoate [periplasm] <=> 4-Hydroxybenzoate [cytosol] + H+ [cytosol]. UHBZ1t LPAREN pp RPAREN, no gene assigned.
- ATP [cytosol] + H2O [cytosol] + L-Valine [periplasm] => ADP [cytosol] + H+ [cytosol] + Phosphate [cytosol] + L-Valine [cytosol]. L-valine transport via ABC system (periplasm), encoded by (WP_007010287.1 and WP_025029539.1 and WP_025029540.1 and WP_025029541.1 and WP_025030336.1) or (WP_007010287.1 and WP_025029539.1 and WP_025029540.1 and WP_025029541.1 and WP_025031792.1).
- ATP [cytosol] + H2O [cytosol] + L-Arabinose [periplasm] => ADP [cytosol] + L-Arabinose [cytosol] + H+ [cytosol] + Phosphate [cytosol]. L-arabinose transport via ABC system (periplasm) (EC 3.6.3.17), encoded by WP_007008675.1 and WP_025029117.1 and WP_025029907.1.
- L-Arabinose [periplasm] + H+ [periplasm] <=> L-Arabinose [cytosol] + H+ [cytosol]. L-arabinose transport via proton symport (periplasm), encoded by WP_036539764.1.
- L-Arabinose [cytosol] + H+ [periplasm] => H+ [cytosol] + L-Arabinose [periplasm]. L-arabinose transport via proton antiport (periplasm), encoded by WP_025030647.1 or WP_025031507.1.
- H+ [periplasm] + Arsenate [periplasm] <=> Arsenate [cytosol] + H+ [cytosol]. Arsenate reversible transport via symport (periplasm), no gene assigned.
- Arsenate [cytosol] + Sodium [periplasm] => Sodium [cytosol] + Arsenate [periplasm]. Arsenate transporter via sodium antiport (periplasm), encoded by WP_025029528.1.
- ATP [cytosol] + L-Cysteine [cytosol] + H2O [cytosol] => ADP [cytosol] + H+ [cytosol] + Phosphate [cytosol] + L-Cysteine [periplasm]. L-cysteine export via ABC system (cytoplasm to periplasm) (EC 3.6.3.21), encoded by WP_025029775.1 and WP_081784732.1.
- ATP [cytosol] + H2O [cytosol] + L-Cysteine [periplasm] => ADP [cytosol] + L-Cysteine [cytosol] + H+ [cytosol] + Phosphate [cytosol]. L-cysteine uptake via ABC system (periplasm) (EC 3.6.3.21), encoded by WP_007008957.1 and WP_007010264.1 and WP_025031481.1.
- L-Cysteine [cytosol] => L-Cysteine [periplasm]. L-cysteine export via facilitated transport, encoded by WP_007007757.1 or WP_025030955.1.
- ATP [cytosol] + H2O [cytosol] + D Arabinose [periplasm] => ADP [cytosol] + H+ [cytosol] + Phosphate [cytosol] + D Arabinose [cytosol]. D-arabinose transport via ABC system (periplasm), encoded by WP_007008675.1 and WP_025029117.1 and WP_025029907.1.
- H+ [periplasm] + D Arabinose [cytosol] => H+ [cytosol] + D Arabinose [periplasm]. D-arabinose transport via proton antiport (periplasm), encoded by WP_025029784.1 or WP_025030647.1 or WP_025031507.1.
- H+ [periplasm] + D Arabinose [periplasm] => H+ [cytosol] + D Arabinose [cytosol]. D-arabinose transport via proton symport (periplasm), encoded by WP_036539764.1.
- ATP [cytosol] + Reduced glutathione [cytosol] + H2O [cytosol] => ADP [cytosol] + H+ [cytosol] + Phosphate [cytosol] + Reduced glutathione [periplasm]. Glutathione export via ABC system (cytoplasm to periplasm), encoded by WP_025029775.1 and WP_081784732.1.
- ATP [cytosol] + H2O [cytosol] + Reduced glutathione [periplasm] => ADP [cytosol] + Reduced glutathione [cytosol] + H+ [cytosol] + Phosphate [cytosol]. Reduced glutathione via ABC system (periplasm), encoded by WP_025029121.1 and WP_025029580.1 and WP_025029738.1 and WP_025030966.1.
- H+ [cytosol] + Indole [cytosol] => H+ [periplasm] + Indole [periplasm]. Indole transport via proton symport, irreversible (periplasm), encoded by WP_025029522.1 or WP_025029569.1.
- H+ [periplasm] + Indole [periplasm] <=> H+ [cytosol] + Indole [cytosol]. Indole transport via proton symport, reversible (periplasm), no gene assigned.
- ATP [cytosol] + H2O [cytosol] + L-Lysine [periplasm] => ADP [cytosol] + H+ [cytosol] + L-Lysine [cytosol] + Phosphate [cytosol]. L-lysine transport via ABC system (periplasm) (EC 3.6.3.21), encoded by WP_025029115.1 and WP_025031482.1.
- L-Lysine [cytosol] + H+ [periplasm] => H+ [cytosol] + L-Lysine [periplasm]. L-lysine transport out via proton antiport (cytoplasm to periplasm), encoded by WP_007010668.1.
- ATP [cytosol] + H2O [cytosol] + Spermidine [periplasm] => ADP [cytosol] + H+ [cytosol] + Phosphate [cytosol] + Spermidine [cytosol]. Spermidine transport via ABC system (periplasm) (EC 3.6.3.31), encoded by (WP_007009465.1 and WP_025031029.1 and WP_025031032.1 and WP_051556213.1) or (WP_007009613.1 and WP_025030784.1 and WP_025030884.1 and WP_051556213.1) or (WP_007009613.1 and WP_025030960.1 and WP_025031032.1 and WP_051556213.1) or (WP_025030960.1 and WP_025031029.1 and WP_025031032.1 and WP_051556213.1).
- Spermidine [cytosol] + H+ [periplasm] => H+ [cytosol] + Spermidine [periplasm]. Spermidine transport out via proton antiport (periplasm), encoded by WP_025029938.1 and WP_051556133.1.
- ATP [cytosol] + H2O [cytosol] + L-Threonine [periplasm] => ADP [cytosol] + H+ [cytosol] + Phosphate [cytosol] + L-Threonine [cytosol]. L-threonine transport via ABC system (periplasm), encoded by WP_007010287.1 and WP_025029539.1 and WP_025029540.1 and WP_025029541.1 and WP_025031792.1.
- L-Threonine [cytosol] + H+ [periplasm] => H+ [cytosol] + L-Threonine [periplasm]. L-threonine efflux transport via proton antiport (periplasm), encoded by WP_007009039.1 or WP_025030740.1.

Genes: WP_025029343.1, WP_007006773.1, WP_025031038.1, WP_025031041.1, WP_025031223.1, WP_036540609.1, WP_007008675.1, WP_025029117.1, WP_025029907.1, WP_036539764.1, WP_025030647.1, WP_025031507.1, WP_025029115.1, WP_025031482.1, WP_025029528.1, WP_025029457.1, WP_025029775.1, WP_081784732.1, WP_007008957.1, WP_007010264.1, WP_025031481.1, WP_007007757.1, WP_025030955.1, WP_025029784.1, WP_025029615.1, WP_025029720.1, WP_081784639.1, WP_025030340.1, WP_025030536.1, WP_025031127.1, WP_025031688.1, WP_081784624.1, WP_025030292.1, WP_025030293.1, WP_025030294.1, WP_025029121.1, WP_025029580.1, WP_025029738.1, WP_025030966.1, WP_025030623.1, WP_007010287.1, WP_025029539.1, WP_025029540.1, WP_025029541.1, WP_025030336.1, WP_025031792.1, WP_025029522.1, WP_025029569.1, WP_025029685.1, WP_025030833.1, WP_025029559.1, WP_007010668.1, WP_025030720.1, WP_025031577.1, WP_007010567.1, WP_025031199.1, WP_025031755.1, WP_007008999.1, WP_025030960.1, WP_025031137.1, WP_025031138.1, WP_007009465.1, WP_025031029.1, WP_025031032.1, WP_051556213.1, WP_007009613.1, WP_025030784.1, WP_025030884.1, WP_025029427.1, WP_007007277.1, WP_007007278.1, WP_025031631.1, WP_025029938.1, WP_051556133.1, WP_007009039.1, WP_025030740.1, WP_025029194.1

Subsystem: Transport, Inner Membrane